Pathway: Purine metabolism - Streptococcus dysgalactiae subsp. equisimilis RE378
KEGG pathway sda00230
Organism: Streptococcus dysgalactiae subsp. equisimilis RE378 (Prokaryotes > Bacteria > Bacilli > Streptococcus)
Genes are placed on KEGG's reference pathway by orthology. The organism may not use every step.
Class: Metabolism > Nucleotide metabolism

## De novo purine biosynthesis, PRPP + glutamine => IMP (module M00048, complete in this genome)
Step 1: 5-Phospho-alpha-D-ribose 1-diphosphate + L-Glutamine => 5-Phosphoribosylamine. 5-Phosphoribosylamine + Diphosphate + L-Glutamate <=> L-Glutamine + 5-Phospho-alpha-D-ribose 1-diphosphate + H2O (R01072, EC 2.4.2.14). Catalysed by amidophosphoribosyltransferase: purF (GGS_0042).
Step 2: 5-Phosphoribosylamine => 5'-Phosphoribosylglycinamide. ATP + 5-Phosphoribosylamine + Glycine <=> ADP + Orthophosphate + 5'-Phosphoribosylglycinamide (R04144, EC 6.3.4.13). Catalysed by phosphoribosylamine---glycine ligase: purD (GGS_0048).
Step 3: 5'-Phosphoribosylglycinamide => 5'-Phosphoribosyl-N-formylglycinamide. 10-Formyltetrahydrofolate + 5'-Phosphoribosylglycinamide <=> Tetrahydrofolate + 5'-Phosphoribosyl-N-formylglycinamide (R04325, EC 2.1.2.2). Catalysed by phosphoribosylglycinamide formyltransferase 1: purN (GGS_0044).
Step 4: 5'-Phosphoribosyl-N-formylglycinamide => 2-(Formamido)-N1-(5'-phosphoribosyl)acetamidine. ATP + 5'-Phosphoribosyl-N-formylglycinamide + L-Glutamine + H2O <=> ADP + Orthophosphate + 2-(Formamido)-N1-(5'-phosphoribosyl)acetamidine + L-Glutamate (R04463, EC 6.3.5.3). Catalysed by phosphoribosylformylglycinamidine synthase: purL (GGS_0041).
Step 5: 2-(Formamido)-N1-(5'-phosphoribosyl)acetamidine => Aminoimidazole ribotide. ATP + 2-(Formamido)-N1-(5'-phosphoribosyl)acetamidine <=> ADP + Orthophosphate + Aminoimidazole ribotide (R04208, EC 6.3.3.1). Catalysed by phosphoribosylformylglycinamidine cyclo-ligase: purM (GGS_0043).
Step 6: Aminoimidazole ribotide => 5-Carboxyamino-1-(5-phospho-D-ribosyl)imidazole. ATP + Aminoimidazole ribotide + HCO3- <=> ADP + Orthophosphate + 5-Carboxyamino-1-(5-phospho-D-ribosyl)imidazole (R07404, EC 6.3.4.18). Catalysed by 5-(carboxyamino)imidazole ribonucleotide synthase: purK (GGS_0050).
Step 7: 5-Carboxyamino-1-(5-phospho-D-ribosyl)imidazole <=> 1-(5-Phospho-D-ribosyl)-5-amino-4-imidazolecarboxylate (R07405, EC 5.4.99.18). Catalysed by 5-(carboxyamino)imidazole ribonucleotide mutase: purE (GGS_0049).
Step 8: 1-(5-Phospho-D-ribosyl)-5-amino-4-imidazolecarboxylate <=> 1-(5'-Phosphoribosyl)-5-amino-4-(N-succinocarboxamide)-imidazole. ATP + 1-(5-Phospho-D-ribosyl)-5-amino-4-imidazolecarboxylate + L-Aspartate <=> ADP + Orthophosphate + 1-(5'-Phosphoribosyl)-5-amino-4-(N-succinocarboxamide)-imidazole (R04591, EC 6.3.2.6). Catalysed by phosphoribosylaminoimidazole-succinocarboxamide synthase: purC (GGS_0040).
Step 9: 1-(5'-Phosphoribosyl)-5-amino-4-(N-succinocarboxamide)-imidazole <=> 1-(5'-Phosphoribosyl)-5-amino-4-imidazolecarboxamide. 1-(5'-Phosphoribosyl)-5-amino-4-(N-succinocarboxamide)-imidazole <=> Fumarate + 1-(5'-Phosphoribosyl)-5-amino-4-imidazolecarboxamide (R04559, EC 4.3.2.2). Catalysed by adenylosuccinate lyase: purB (GGS_0052).
Step 10: 1-(5'-Phosphoribosyl)-5-amino-4-imidazolecarboxamide => 1-(5'-Phosphoribosyl)-5-formamido-4-imidazolecarboxamide. 10-Formyltetrahydrofolate + 1-(5'-Phosphoribosyl)-5-amino-4-imidazolecarboxamide <=> Tetrahydrofolate + 1-(5'-Phosphoribosyl)-5-formamido-4-imidazolecarboxamide (R04560, EC 2.1.2.3). Catalysed by phosphoribosylaminoimidazolecarboxamide formyltransferase / IMP cyclohydrolase: purH (GGS_0046).
Step 11: 1-(5'-Phosphoribosyl)-5-formamido-4-imidazolecarboxamide <=> IMP. IMP + H2O <=> 1-(5'-Phosphoribosyl)-5-formamido-4-imidazolecarboxamide (R01127, EC 3.5.4.10). Catalysed by phosphoribosylaminoimidazolecarboxamide formyltransferase / IMP cyclohydrolase: purH.

## Guanine ribonucleotide biosynthesis, IMP => GDP,GTP (module M00050, complete in this genome)
Step 1: IMP => Xanthosine 5'-phosphate. IMP + NAD+ + H2O <=> Xanthosine 5'-phosphate + NADH + H+ (R01130, EC 1.1.1.205). Catalysed by IMP dehydrogenase: guaB (GGS_1967).
Step 2: Xanthosine 5'-phosphate => GMP. ATP + Xanthosine 5'-phosphate + Ammonia <=> AMP + Diphosphate + GMP (R01230, EC 6.3.5.2). Catalysed by GMP synthase (glutamine-hydrolysing): guaA (GGS_0939). Alternatively: ATP + Xanthosine 5'-phosphate + L-Glutamine + H2O <=> AMP + Diphosphate + GMP + L-Glutamate (R01231, EC 6.3.5.2). Catalysed by GMP synthase (glutamine-hydrolysing): guaA.
Step 3: GMP <=> GDP. ATP + GMP <=> ADP + GDP (R00332, EC 2.7.4.8). Catalysed by guanylate kinase: gmk (GGS_1530).
Step 4: GDP <=> GTP. ATP + GDP <=> ADP + GTP (R00330, EC 2.7.4.6). Catalysed by nucleoside-diphosphate kinase: ndk (GGS_1111).

## Adenine ribonucleotide biosynthesis, IMP => ADP,ATP (module M00049, complete in this genome)
Step 1: IMP => N6-(1,2-Dicarboxyethyl)-AMP. GTP + IMP + L-Aspartate <=> GDP + Orthophosphate + N6-(1,2-Dicarboxyethyl)-AMP (R01135, EC 6.3.4.4). Catalysed by adenylosuccinate synthase: purA (GGS_0167).
Step 2: N6-(1,2-Dicarboxyethyl)-AMP => AMP. N6-(1,2-Dicarboxyethyl)-AMP <=> Fumarate + AMP (R01083, EC 4.3.2.2). Catalysed by adenylosuccinate lyase: purB.
Step 3: AMP <=> ADP. ATP + AMP <=> 2 ADP (R00127, EC 2.7.4.3). Catalysed by adenylate kinase: adk (GGS_0085).
Step 4: ADP <=> ATP. ATP + NDP <=> ADP + Nucleoside triphosphate (R00331, EC 2.7.4.6). Catalysed by nucleoside-diphosphate kinase: ndk.

## Deoxyribonucleotide biosynthesis, ADP/GDP/CDP/UDP => dATP/dGTP/dCTP/dUTP (module M00053, complete in this genome)
Step 1: ADP => dADP. dADP + Thioredoxin disulfide + H2O <=> Thioredoxin + ADP (R02017, EC 1.17.4.1). Catalysed by ribonucleoside-diphosphate reductase alpha chain: nrdE1 (GGS_0462), nrdE (GGS_1296), nrdE.2 (GGS_1297); ribonucleoside-diphosphate reductase beta chain: nrdF1 (GGS_0460), nrdF (GGS_1298).
Step 2: dADP <=> dATP. ATP + dADP <=> ADP + dATP (R01137, EC 2.7.4.6). Catalysed by nucleoside-diphosphate kinase: ndk.
Step 3: New starting compound: GDP => dGDP. dGDP + Thioredoxin disulfide + H2O <=> GDP + Thioredoxin (R02019, EC 1.17.4.1). Catalysed by ribonucleoside-diphosphate reductase alpha chain: nrdE1, nrdE, nrdE.2; ribonucleoside-diphosphate reductase beta chain: nrdF1, nrdF.
Step 4: dGDP <=> dGTP. ATP + dGDP <=> ADP + dGTP (R01857, EC 2.7.4.6). Catalysed by nucleoside-diphosphate kinase: ndk.
Step 5: New starting compound: CDP => dCDP. dCDP + Thioredoxin disulfide + H2O <=> Thioredoxin + CDP (R02024, EC 1.17.4.1). Catalysed by ribonucleoside-diphosphate reductase alpha chain: nrdE1, nrdE, nrdE.2; ribonucleoside-diphosphate reductase beta chain: nrdF1, nrdF.
Step 6: dCDP => dCTP. ATP + dCDP <=> ADP + dCTP (R02326, EC 2.7.4.6). Catalysed by nucleoside-diphosphate kinase: ndk.
Step 7: New starting compound: UDP => dUDP. dUDP + Thioredoxin disulfide + H2O <=> Thioredoxin + UDP (R02018, EC 1.17.4.1). Catalysed by ribonucleoside-diphosphate reductase alpha chain: nrdE1, nrdE, nrdE.2; ribonucleoside-diphosphate reductase beta chain: nrdF1, nrdF.
Step 8: dUDP => dUTP. ATP + dUDP <=> ADP + dUTP (R02331, EC 2.7.4.6). Catalysed by nucleoside-diphosphate kinase: ndk.

## Further reactions
  Adenosine => Inosine. Adenosine + H2O <=> Inosine + Ammonia (R01560, EC 3.5.4.4). Catalysed by adenosine deaminase: add (GGS_0667).
  Inosine <=> Hypoxanthine. Inosine + Orthophosphate <=> Hypoxanthine + alpha-D-Ribose 1-phosphate (R01863, EC 2.4.2.1). Catalysed by purine-nucleoside phosphorylase: punA (GGS_1083); purine-nucleoside phosphorylase: deoD2 (GGS_1082).
  Guanosine <=> Guanine. Guanosine + Orthophosphate <=> Guanine + alpha-D-Ribose 1-phosphate (R02147, EC 2.4.2.1). Catalysed by purine-nucleoside phosphorylase: punA; purine-nucleoside phosphorylase: deoD2.
  D-Ribose 5-phosphate => 5-Phospho-alpha-D-ribose 1-diphosphate. ATP + D-Ribose 5-phosphate <=> AMP + 5-Phospho-alpha-D-ribose 1-diphosphate (R01049, EC 2.7.6.1). Catalysed by ribose-phosphate pyrophosphokinase: prs1 (GGS_0036), prs (GGS_0861).
  1-(5'-Phosphoribosyl)-5-amino-4-imidazolecarboxamide <=> 5-Amino-4-imidazolecarboxyamide. 1-(5'-Phosphoribosyl)-5-amino-4-imidazolecarboxamide + Diphosphate <=> 5-Amino-4-imidazolecarboxyamide + 5-Phospho-alpha-D-ribose 1-diphosphate (R04378, EC 2.4.2.7). Catalysed by adenine phosphoribosyltransferase: apt (GGS_1162).
  Hypoxanthine => IMP. IMP + Diphosphate <=> Hypoxanthine + 5-Phospho-alpha-D-ribose 1-diphosphate (R01132, EC 2.4.2.8). Catalysed by hypoxanthine phosphoribosyltransferase: hpt (GGS_0011).
  Adenine <=> Deoxyadenosine. Deoxyadenosine + Orthophosphate <=> Adenine + 2-Deoxy-D-ribose 1-phosphate (R02557, EC 2.4.2.1). Catalysed by purine-nucleoside phosphorylase: punA; purine-nucleoside phosphorylase: deoD2.
  dAMP <=> dADP. ATP + dAMP <=> ADP + dADP (R01547, EC 2.7.4.3). Catalysed by adenylate kinase: adk.
  Deoxyadenosine => Deoxyinosine. Deoxyadenosine + H2O <=> Deoxyinosine + Ammonia (R02556, EC 3.5.4.4). Catalysed by adenosine deaminase: add.
  Deoxyinosine <=> Hypoxanthine. Deoxyinosine + Orthophosphate <=> Hypoxanthine + 2-Deoxy-D-ribose 1-phosphate (R02748, EC 2.4.2.1). Catalysed by purine-nucleoside phosphorylase: punA; purine-nucleoside phosphorylase: deoD2.
  AMP <=> Adenine. AMP + Diphosphate <=> Adenine + 5-Phospho-alpha-D-ribose 1-diphosphate (R00190, EC 2.4.2.7). Catalysed by adenine phosphoribosyltransferase: apt.
  Adenosine <=> Adenine. Adenosine + Orthophosphate <=> Adenine + alpha-D-Ribose 1-phosphate (R01561, EC 2.4.2.1). Catalysed by purine-nucleoside phosphorylase: punA; purine-nucleoside phosphorylase: deoD2.
  Xanthine => Xanthosine 5'-phosphate. Xanthosine 5'-phosphate + Diphosphate <=> Xanthine + 5-Phospho-alpha-D-ribose 1-diphosphate (R02142, EC 2.4.2.22, 2.4.2.8). Catalysed by hypoxanthine phosphoribosyltransferase: hpt; xanthine phosphoribosyltransferase: xpt (GGS_0872).
  Xanthosine <=> Xanthine. Xanthosine + Orthophosphate <=> Xanthine + alpha-D-Ribose 1-phosphate (R02297, EC 2.4.2.1). Catalysed by purine-nucleoside phosphorylase: punA; purine-nucleoside phosphorylase: deoD2.
  Carbamoyl phosphate => HCO3- + Ammonia. ATP + Ammonia + HCO3- <=> ADP + Carbamoyl phosphate + H2O (R00150, EC 2.7.2.2). Catalysed by carbamate kinase: arcC (GGS_1403).
  P1,P4-Bis(5'-adenosyl)tetraphosphate => ADP. P1,P4-Bis(5'-adenosyl)tetraphosphate + H2O <=> 2 ADP (R00125, EC 3.6.1.41). Catalysed by bis(5'-nucleosyl)-tetraphosphatase (symmetrical): GGS_0361.
  ATP => dATP. ATP + Formate <=> dATP + CO2 + H2O (R11634, EC 1.1.98.6). Catalysed by ribonucleoside-triphosphate reductase (formate): nrdD (GGS_1909).
  GMP => IMP. IMP + Ammonia + NADP+ <=> GMP + NADPH + H+ (R01134, EC 1.7.1.7). Catalysed by GMP reductase: guaC (GGS_0871).
  Guanine => GMP. GMP + Diphosphate <=> Guanine + 5-Phospho-alpha-D-ribose 1-diphosphate (R01229, EC 2.4.2.22, 2.4.2.8). Catalysed by hypoxanthine phosphoribosyltransferase: hpt; xanthine phosphoribosyltransferase: xpt.
  dGTP => dGMP. dGTP + H2O <=> dGMP + Diphosphate (R01855, EC 3.6.1.-). Catalysed by XTP/dITP diphosphohydrolase: GGS_0403.
  dGMP <=> dGDP. ATP + dGMP <=> ADP + dGDP (R02090, EC 2.7.4.8). Catalysed by guanylate kinase: gmk.
  N6-Succino-2-amino-2'-deoxyadenylate => dZMP. N6-Succino-2-amino-2'-deoxyadenylate <=> dZMP + Fumarate (R12851, EC 4.3.2.2). Catalysed by adenylosuccinate lyase: purB.
  dZMP => dZDP. dZMP + ATP <=> dZDP + ADP (R12852, EC 2.7.4.8). Catalysed by guanylate kinase: gmk.
  dZDP => dZTP. dZDP + ATP <=> dZTP + ADP (R12853, EC 2.7.4.6). Catalysed by nucleoside-diphosphate kinase: ndk.
  Deoxyguanosine <=> Guanine. Deoxyguanosine + Orthophosphate <=> Guanine + 2-Deoxy-D-ribose 1-phosphate (R01969, EC 2.4.2.1). Catalysed by purine-nucleoside phosphorylase: punA; purine-nucleoside phosphorylase: deoD2.
  GTP => Guanosine 3'-diphosphate 5'-triphosphate. ATP + GTP <=> AMP + Guanosine 3'-diphosphate 5'-triphosphate (R00429, EC 2.7.6.5). Catalysed by GTP diphosphokinase / guanosine-3',5'-bis(diphosphate) 3'-diphosphatase: relA (GGS_0214); GTP pyrophosphokinase: relA (GGS_0798), relA (GGS_0863).
  Guanosine 3',5'-bis(diphosphate) <=> GDP. Guanosine 3',5'-bis(diphosphate) + H2O <=> GDP + Diphosphate (R00336, EC 3.1.7.2). Catalysed by GTP diphosphokinase / guanosine-3',5'-bis(diphosphate) 3'-diphosphatase: relA.
  GTP => dGTP. GTP + Formate <=> dGTP + CO2 + H2O (R11633, EC 1.1.98.6). Catalysed by ribonucleoside-triphosphate reductase (formate): nrdD.
  IDP <=> ITP. ATP + IDP <=> ADP + ITP (R00722, EC 2.7.4.6). Catalysed by nucleoside-diphosphate kinase: ndk.
  ITP => IMP. ITP + H2O <=> IMP + Diphosphate (R00720, EC 3.6.1.66). Catalysed by XTP/dITP diphosphohydrolase: GGS_0403.
  ADP-ribose => D-Ribose 5-phosphate. ADP-ribose + H2O <=> AMP + D-Ribose 5-phosphate (R01054, EC 3.6.1.13, 3.6.1.-). Catalysed by ADP-ribose diphosphatase: GGS_0471.
  alpha-D-Ribose 1-phosphate <=> D-Ribose 5-phosphate (R01057, EC 5.4.2.2, 5.4.2.7). Catalysed by phosphoglucomutase: pgmA (GGS_1002), GGS_1358; phosphopentomutase: deoB (GGS_1085).
  XTP => Xanthosine 5'-phosphate. XTP + H2O <=> Xanthosine 5'-phosphate + Diphosphate (R02720, EC 3.6.1.66). Catalysed by XTP/dITP diphosphohydrolase: GGS_0403.
  dIDP <=> dITP. ATP + dIDP <=> ADP + dITP (R03530, EC 2.7.4.6). Catalysed by nucleoside-diphosphate kinase: ndk.
  dITP => 2'-Deoxyinosine 5'-phosphate. dITP + H2O <=> 2'-Deoxyinosine 5'-phosphate + Diphosphate (R03531, EC 3.6.1.66). Catalysed by XTP/dITP diphosphohydrolase: GGS_0403.

## Modules complete in this genome
  De novo purine biosynthesis, PRPP + glutamine => IMP (M00048)
  Adenine ribonucleotide biosynthesis, IMP => ADP,ATP (M00049)
  Guanine ribonucleotide biosynthesis, IMP => GDP,GTP (M00050)
  Deoxyribonucleotide biosynthesis, ADP/GDP/CDP/UDP => dATP/dGTP/dCTP/dUTP (M00053)
  PRPP biosynthesis, ribose-5P => PRPP (M00005)
